Fatty acids biosynthesis in Gimibacter soli 6D33

Genome GCF_028463845.1 (Alphaproteobacteria); 15 of 15 orthologous groups present.

- AccA, Acetyl-CoA carboxylase alpha subunit (COG0825; EC 6.4.1.2): PH603_RS00170 (WP_289503890.1, 318 aa)
  hydrogencarbonate + acetyl-CoA + ATP = malonyl-CoA + ADP + phosphate + H(+)
- AccB, Biotin carboxyl carrier protein (COG0511): PH603_RS09450 (WP_289502163.1, 158 aa)
- AccC, Biotin carboxylase (COG0439; EC 6.3.4.14): PH603_RS09445 (WP_289502161.1, 451 aa)
  N(6)-biotinyl-L-lysyl-[protein] + hydrogencarbonate + ATP = N(6)-carboxybiotinyl-L-lysyl-[protein] + ADP + phosphate + H(+)
- AccD, Acetyl-CoA carboxylase beta subunit (COG0777; EC 6.4.1.2): PH603_RS03795 (WP_289504610.1, 291 aa)
  hydrogencarbonate + acetyl-CoA + ATP = malonyl-CoA + ADP + phosphate + H(+)
- FabD, Malonyl CoA-acyl carrier protein transacylase (COG0331; EC 2.3.1.39): PH603_RS09575 (WP_289502201.1, 312 aa)
  holo-[ACP] + malonyl-CoA = malonyl-[ACP] + CoA
- FabH, 3-oxoacyl-[acyl-carrier-protein] synthase III (COG0332; EC 2.3.1.41;EC 2.3.1.180): PH603_RS06620 (WP_289505242.1, 376 aa), PH603_RS06625 (WP_289505244.1, 377 aa)
  a fatty acyl-[ACP] + malonyl-[ACP] + H(+) = a 3-oxoacyl-[ACP] + holo-[ACP] + CO2; malonyl-[ACP] + acetyl-CoA + H(+) = 3-oxobutanoyl-[ACP] + CO2 + CoA
- FabG, 3-oxoacyl-[acyl-carrier-protein] reductase (COG1028; EC 1.1.1.100): PH603_RS00845 (WP_289504022.1, 253 aa), PH603_RS01055 (WP_289504063.1, 260 aa), PH603_RS05610 (WP_289505014.1, 297 aa), PH603_RS05940 (WP_289505091.1, 262 aa), PH603_RS06170 (WP_289505144.1, 263 aa), PH603_RS06790 (WP_289505280.1, 256 aa), PH603_RS06870 (WP_289505298.1, 240 aa), PH603_RS07445 (WP_289505431.1, 299 aa), PH603_RS07885 (WP_289505531.1, 225 aa), PH603_RS07915 (WP_289505537.1, 259 aa), PH603_RS08865 (WP_289501956.1, 267 aa), PH603_RS08870 (WP_289501958.1, 259 aa), PH603_RS08905 (WP_289501966.1, 302 aa), PH603_RS08940 (WP_289501974.1, 252 aa), PH603_RS09580 (WP_289502204.1, 245 aa), PH603_RS10240 (WP_289502420.1, 260 aa), PH603_RS10535 (WP_289502488.1, 245 aa), PH603_RS11675 (WP_289502707.1, 267 aa), PH603_RS13050 (WP_289502980.1, 255 aa), PH603_RS13280 (WP_289503023.1, 260 aa), PH603_RS14970 (WP_289503483.1, 251 aa), PH603_RS16445 (WP_289503849.1, 288 aa)
  a (3R)-hydroxyacyl-[ACP] + NADP(+) = a 3-oxoacyl-[ACP] + NADPH + H(+)
- FabA, 3-hydroxymyristoyl/3-hydroxydecanoyl-[acyl carrier protein] dehydratase (COG0764; EC 4.2.1.59): PH603_RS10470 (WP_289502475.1, 146 aa)
  a (3R)-hydroxyacyl-[ACP] = a (2E)-enoyl-[ACP] + H2O
- FabI, Enoyl-[acyl-carrier-protein] reductase (COG0623; EC 1.3.1.9): PH603_RS08825 (WP_289501943.1, 268 aa)
  a 2,3-saturated acyl-[ACP] + NAD(+) = a (2E)-enoyl-[ACP] + NADH + H(+)
- FabB, 3-oxoacyl-[acyl-carrier-protein] synthase (COG0304; EC 2.3.1.41): PH603_RS09590 (WP_289502208.1, 423 aa)
  a fatty acyl-[ACP] + malonyl-[ACP] + H(+) = a 3-oxoacyl-[ACP] + holo-[ACP] + CO2
- PaaJ, Acetyl-CoA acetyltransferase (COG0183; EC 2.3.1.9): PH603_RS03835 (WP_289504619.1, 401 aa), PH603_RS08910 (WP_289501967.1, 393 aa), PH603_RS09370 (WP_289502137.1, 393 aa), PH603_RS13295 (WP_289503026.1, 401 aa)
  2 acetyl-CoA = acetoacetyl-CoA + CoA
- FadB, 3-hydroxyacyl-CoA dehydrogenase (COG1250; EC 1.1.1.35): PH603_RS03830 (WP_289504618.1, 736 aa), PH603_RS04240 (WP_289504710.1, 291 aa), PH603_RS13320 (WP_289503031.1, 694 aa)
  a (3S)-3-hydroxyacyl-CoA + NAD(+) = a 3-oxoacyl-CoA + NADH + H(+)
- CaiD, Enoyl-CoA hydratase/carnithine racemase (COG1024; EC 4.2.1.17;EC 4.2.1.149): PH603_RS01155 (WP_289504083.1, 258 aa), PH603_RS03820 (WP_289504616.1, 273 aa), PH603_RS03830 (WP_289504618.1, 736 aa), PH603_RS05190 (WP_289504923.1, 356 aa), PH603_RS06090 (WP_289505125.1, 265 aa), PH603_RS06515 (WP_289505221.1, 252 aa), PH603_RS09070 (WP_289502025.1, 261 aa), PH603_RS10505 (WP_289502482.1, 262 aa), PH603_RS12865 (WP_289502943.1, 276 aa), PH603_RS13320 (WP_289503031.1, 694 aa), PH603_RS14195 (WP_289503214.1, 267 aa), PH603_RS16430 (WP_289503846.1, 257 aa)
  (1) a 4-saturated-(3S)-3-hydroxyacyl-CoA = a (3E)-enoyl-CoA + H2O. (2) a (3S)-3-hydroxyacyl-CoA = a (2E)-enoyl-CoA + H2O; (R)-carnitinyl-CoA = crotonobetainyl-CoA + H2O
- CaiA, Acyl-CoA dehydrogenase (COG1960; EC 1.3.99.-): PH603_RS03840 (WP_289504620.1, 597 aa), PH603_RS05185 (WP_289504922.1, 379 aa), PH603_RS05430 (WP_289504975.1, 381 aa), PH603_RS07910 (WP_289505536.1, 387 aa), PH603_RS08770 (WP_289501924.1, 597 aa), PH603_RS08895 (WP_289501963.1, 411 aa), PH603_RS09060 (WP_289502021.1, 388 aa), PH603_RS09365 (WP_289502135.1, 377 aa), PH603_RS10375 (WP_289502456.1, 561 aa), PH603_RS13285 (WP_289503024.1, 398 aa), PH603_RS13305 (WP_289503028.1, 370 aa), PH603_RS13310 (WP_289503029.1, 398 aa), PH603_RS16280 (WP_289503817.1, 598 aa), PH603_RS16415 (WP_289503843.1, 392 aa), PH603_RS16435 (WP_289503847.1, 385 aa)
- AcpP, Acyl carrier protein (COG0236): PH603_RS09585 (WP_289502206.1, 77 aa)
